EMBL GEMs Thermosulfurimonas dismutans S95: Energy Metabolism
Organism: Thermosulfurimonas dismutans S95
8 reactions and 9 genes.
The model file names no subsystems; reactions are grouped by the subsystem or pathway that their identifiers have in BiGG, VMH, KEGG or MetaCyc, so a group may be only a fragment of its pathway.

1. Ferredoxin NADH linked hydrogenase (HYDFDN)
   3 H+ + NADH + Ferredoxin (reduced form 4:2) => 2 H2 + NAD+ + Ferredoxin (oxidized form 4:2)  (cytosol)

2. NAD:FAD oxidoreductase (NADFADOR)
   FADH2 + 2 NAD+ + Ferredoxin (reduced form 4:2) <=> FAD + 2 NADH + Ferredoxin (oxidized form 4:2)  (cytosol)
   Genes: WP_068669514.1 and WP_068669520.1

3. Hydrogenase (menaquinone8: 2 protons) (HYD2)
   2 H+ [cytosol] + H2 [cytosol] + Menaquinone 8 [cytosol] => Menaquinol 8 [cytosol] + 2 H+ [extracellular space]
   Genes: WP_068669775.1 and WP_068669777.1

4. Cytochrome b Menaquinone oxidoreductase (CYTBMQOR2pp)
   Menaquinol 8 [cytosol] + 2 Ferricytochrome b [cytosol] => Menaquinone 8 [cytosol] + 2 H+ [periplasm] + 2 Ferrocytochrome c C42H53FeN8O6S2 [cytosol]
   Genes: WP_068671625.1

5. Cytochrome b Cytochrome c electron transfer (CYTBCYTC)
   Ferrocytochrome c C42H53FeN8O6S2 + Ferricytochrome c <=> Ferricytochrome b + Ferrocytochrome C  (cytosol)
   Genes: WP_068668364.1

6. Cytochrome-c oxidase (2 protons translocated) periplasm (CYOO2pp), EC 1.9.3.1
   4 H+ [cytosol] + 0.5 O2 [cytosol] + 2 Ferrocytochrome C [cytosol] => H2O [cytosol] + 2 H+ [periplasm] + 2 Ferricytochrome c [cytosol]

7. Rubredoxin oxidoreductase (RDXR)
   NADH + 2 Rubredoxin oxidized => H+ + NAD+ + 2 Rubredoxin reduced  (cytosol)
   Genes: WP_068668972.1 and WP_068670888.1

8. Rubredoxin oxygen reductase (ROO)
   4 H+ + O2 + 4 Rubredoxin reduced => 2 H2O + 4 Rubredoxin oxidized  (cytosol)
   Genes: WP_068668971.1 and WP_068668972.1

Genes: WP_068668364.1, WP_068671625.1, WP_068669775.1, WP_068669777.1, WP_068669514.1, WP_068669520.1, WP_068668972.1, WP_068670888.1, WP_068668971.1